# Nitrotoluene degradation - Pseudanabaenococcus habilitatus
KEGG pathway synp00633
Organism: Pseudanabaenococcus habilitatus (Prokaryotes > Bacteria > Cyanobacteriota > Pseudanabaenococcus)
The steps and any description are KEGG's general ones. This genome's genes are matched to them by orthology.
Class: Metabolism > Xenobiotics biodegradation and metabolism

Reactions:
  Trinitrotoluene => 4-Hydroxylamino-2,6-dinitrotoluene. Trinitrotoluene + 2 NADPH + 2 H+ <=> 4-Hydroxylamino-2,6-dinitrotoluene + 2 NADP+ + H2O (R08014, EC 1.-.-.-). Catalysed by N-ethylmaleimide reductase: Syn7502_01628.
  Trinitrotoluene => 4-Hydroxylamino-2,6-dinitrotoluene. Trinitrotoluene + 2 NADH + 2 H+ <=> 4-Hydroxylamino-2,6-dinitrotoluene + 2 NAD+ + H2O (R08017, EC 1.-.-.-). Catalysed by N-ethylmaleimide reductase: Syn7502_01628.
  Trinitrotoluene => 2-Hydroxylamino-4,6-dinitrotoluene. Trinitrotoluene + 2 NADH + 2 H+ <=> 2-Hydroxylamino-4,6-dinitrotoluene + 2 NAD+ + H2O (R08042, EC 1.-.-.-). Catalysed by N-ethylmaleimide reductase: Syn7502_01628.
